Organism: Rouxiella aceris. Proteins placed by automatic annotation (unreviewed entries).

Sub-pathway: glycine from L-threonine
Step 1 of 2: L-threonine 3-dehydrogenase (EC 1.1.1.103). Genes: tdh (GW590_21590, A0A848MQ35)
  L-threonine + NAD(+) = (2S)-2-amino-3-oxobutanoate + NADH + H(+) [RHEA:13161]
Step 2 of 2: glycine C-acetyltransferase (EC 2.3.1.29). Genes: kbl (GW590_21585, A0A848MRG4)
  glycine + acetyl-CoA = (2S)-2-amino-3-oxobutanoate + CoA [RHEA:20736]

Pathway: L-threonine degradation via oxydo-reductase pathway (amino-acid degradation) in Rouxiella aceris.
